Lipid metabolism > glycerolipid biosynthesis > phosphatidylcholine > choline homeostasis > choline kinase
Brassica napus, MapMan bin assignment (PLAZA 5.0)

Identifier: 5.2.5.5.2
Parent bin: Lipid metabolism > glycerolipid biosynthesis > phosphatidylcholine > choline homeostasis

Genes assigned to this bin (8):
A07p37840, A07p40120, A09p29360, A09p32410, C06p11950, C06p45740, C06p48490, C09p37420
